2-oxoglutarate decarboxylation to succinyl-CoA

Organism: Linum usitatissimum
Source: FlaxCyc enzyme list, placed on PMN pathways by enzyme name (computationally predicted pathway/genome database)

Steps:
1. 2-oxoglutarate + a [2-oxoglutarate dehydrogenase E2 protein] N6-lipoyl-L-lysine + H+ => a [2-oxoglutarate dehydrogenase E2 protein] N6-S-succinyldihydrolipoyl-L-lysine + CO2 (EC 1.2.4.2; 2OXOGLUTDECARB-RXN)
   enzyme: 2-oxoglutarate decarboxylase, encoded by LUS10031476.G, LUS10005961.G, LUS10005962.G, LUS10029462.G, LUS10029463.G, LUS10015205.G
   follows step 3
2. coenzyme A + a [2-oxoglutarate dehydrogenase E2 protein] N6-S-succinyldihydrolipoyl-L-lysine => succinyl-CoA + a [2-oxoglutarate dehydrogenase E2 protein] N6-dihydrolipoyl-L-lysine (EC 2.3.1.61; RXN0-1147)
   enzyme: dihydrolipoyltranssuccinylase, encoded by LUS10032632.G, LUS10032633.G, LUS10043116.G, LUS10043117.G
3. a [2-oxoglutarate dehydrogenase E2 protein] N6-dihydrolipoyl-L-lysine + NAD+ => a [2-oxoglutarate dehydrogenase E2 protein] N6-lipoyl-L-lysine + NADH + H+ (EC 1.8.1.4; RXN-7716)
   no enzyme is linked to this step in the database

Genes (10): LUS10031476.G, LUS10005961.G, LUS10005962.G, LUS10029462.G, LUS10029463.G, LUS10015205.G, LUS10032632.G, LUS10032633.G, LUS10043116.G, LUS10043117.G

Identifier: PWY-5084
Synonyms: 2-oxoglutarate dehydrogenase complex; 2-ketoglutarate dehydrogenase complex; 2-oxoglutarate dehydrogenase system; 2-ketoglutarate dehydrogenase system; α-ketoglutarate dehydrogenase system
Pathway class: Respiration
Evidence in the reference record: experimental

Summary (from the reference record of this pathway):
General Information: 2-oxo acid dehydrogenase complexes convert 2-oxo acids to the corresponding acyl-CoA derivatives and produce NADH and CO2 in an irreversible reaction. Five members of this family are known at present, including the pyruvate decarboxylase complex (PDHC, see pyruvate decarboxylation to acetyl CoA), the α-ketoglutarate dehydrogenase complex (OGDHC; this pathway) and the glycine decarboxylase complex (GDHC; see photorespiration). They all function at strategic points in (usually aerobic) catabolic pathways and are subject to stringent control [PMID 9655933]. With the exception of GDHC, the 2-oxo acid dehydrogenase complexes share a common structure. They consist of three main components, namely a 2-oxo acid dehydrogenase (E1), a dihydrolipoamide acyltransferase (E2), and dihydrolipoamide dehydrogenase (E3). In mitochondria, the E1 component is a heterodimer composed of two subunits. E1, which contains a thiamin diphosphate cofactor, catalyzes the binding of the 2-oxo acid to the lipoyl group of E2, which then transfers an acyl group (the nature of the acyl group depends on the particular enzyme) to coenzyme A, forming an acyl-CoA, while reducing the lipoyl group to dihydrolipoyl. E3 then transfers the protons to NAD+, forming NADH and restoring the dihydrolipoyllysine group back to lipoyllysine. The pathway illustrated here presents the reactions catalyzed by the α-ketoglutarate dehydrogenase complex, a key enzyme of the TCA cycle II (plants and fungi). These reactions are summarized by the general reaction 2-oxoglutarate + coenzyme A + NAD+ → succinyl-CoA + CO2 + NADH.
